Retrograde endocannabinoid signaling - Sorex fumeus (smoky shrew)
KEGG pathway sfum04723
Organism: Sorex fumeus (smoky shrew) (Eukaryotes > Animals > Mammals > Eulipotyphla)
Projected from a reference pathway through KEGG orthologs, so not all of it need apply to this organism.
Class: Organismal Systems > Nervous system

Interactions and regulation (reference wiring, genes placed by orthology):
  L-Glutamate activates GRIA1 group (GRIA1, GRIA2, GRIA3, GRIA4) and GRM1/GRM5.
  GRM1/GRM5 activates 130027969 [GNAQ].
  130027969 [GNAQ] activates PLCB1 group (PLCB1, PLCB4, PLCB3, PLCB2).
  PLCB1 group activates Diacylglycerol.
  Diacylglycerol activates PRKCA/PRKCB/PRKCG.
  D-myo-Inositol 1,4,5-trisphosphate activates ITPR1/ITPR2/ITPR3.
  Calcium cation activates PRKCA/PRKCB/PRKCG.
  2-Arachidonoylglycerol activates CNR1.
  CNR1 activates GNAI1 group (GNAI1, GNAI2, GNAI3, GNAO1, GNB1, GNB2, GNB3, GNB5, GNG2, GNG3, GNG4, GNG5, GNG7, GNG8, GNG10, GNG11, GNG12, GNG14, GNGT1, GNGT2, 130018300 [GNB4], 130019771 [GNG11]).
  GNAI1 group activates KCNJ3 group (KCNJ3, KCNJ6, KCNJ9, KCNJ5) and MAPK1 group (MAPK1, MAPK3, MAPK10, MAPK9, TMPRSS12, MAPK8, MAPK12, MAPK11, MAPK14, MAPK13).
  GNAI1 group inhibits CACNA1A/CACNA1B and ADCY2 group (ADCY2, ADCY3, ADCY4, ADCY5, ADCY6, ADCY7, ADCY8, ADCY9, 130017598 [ADCY1]).
  Anandamide activates CNR1.
  ADCY2 group activates 3',5'-Cyclic AMP.
  3',5'-Cyclic AMP activates PRKACA/PRKACB.
  2-Arachidonoylglycerol is linked to CNR1 (relation type not given).
  CNR1 is linked to GNAI1 group (relation type not given).
  GNAI1 group is linked to ADCY2 group (relation type not given).
  ADCY2 group is linked to 3',5'-Cyclic AMP (relation type not given).
  3',5'-Cyclic AMP is linked to PRKACA/PRKACB (relation type not given).
  PRKACA/PRKACB inhibits NDUFV1 group (NDUFV1, NDUFV2, NDUFV3, NDUFA2, NDUFA5, NDUFA6, NDUFA7, NDUFA8, NDUFA9, NDUFA10, NDUFAB1, NDUFA11, NDUFA12, NDUFA13, NDUFB2, NDUFB3, NDUFB4, NDUFB5, NDUFB6, NDUFB7, NDUFB8, NDUFB9, NDUFB10, NDUFB11, NDUFS1, NDUFS2, NDUFS3, NDUFS4, NDUFS5, NDUFS6, NDUFS7, NDUFS8, NDUFC1, NDUFC2, 130043138 [NDUFA4], 130016233 [NDUFA5], 130022027 [NDUFA7], 130044813 [NDUFB5], 130045450 [NDUFB11], 130021282 [NDUFC1]).
  Anandamide is linked to CNR1 (relation type not given).

Genes:
  MGLL (130037645): (RefSeq) monoglyceride lipase isoform X1 [K01054; EC 3.1.1.23]
  PRKCA (130035553): (RefSeq) protein kinase C alpha type [K02677; EC 2.7.11.13]
  NDUFS1 (130020926): (RefSeq) NADH-ubiquinone oxidoreductase 75 kDa subunit, mitochondrial [K03934; EC 7.1.1.2]
  NDUFS2 (130045071): (RefSeq) NADH dehydrogenase [ubiquinone] iron-sulfur protein 2, mitochondrial [K03935; EC 7.1.1.2]
  NDUFS3 (130039563): (RefSeq) NADH dehydrogenase [ubiquinone] iron-sulfur protein 3, mitochondrial [K03936; EC 7.1.1.2]
  NDUFS4 (130021350): NADH dehydrogenase (ubiquinone) Fe-S protein 4 [K03937]
  NDUFS5 (130031871): NADH dehydrogenase (ubiquinone) Fe-S protein 5 [K03938]
  NDUFS6 (130043017): NADH dehydrogenase (ubiquinone) Fe-S protein 6 [K03939]
  NDUFS7 (130022074): (RefSeq) NADH dehydrogenase [ubiquinone] iron-sulfur protein 7, mitochondrial [K03940; EC 7.1.1.2]
  NDUFS8 (130039835): (RefSeq) NADH dehydrogenase [ubiquinone] iron-sulfur protein 8, mitochondrial isoform X1 [K03941; EC 7.1.1.2]
  NDUFV1 (130039831): (RefSeq) NADH dehydrogenase [ubiquinone] flavoprotein 1, mitochondrial [K03942; EC 7.1.1.2]
  NDUFV2 (130045436): (RefSeq) NADH dehydrogenase [ubiquinone] flavoprotein 2, mitochondrial [K03943; EC 7.1.1.2]
  NDUFV3 (130028732): NADH dehydrogenase (ubiquinone) flavoprotein 3 [K03944]
  NDUFA2 (130032980): NADH dehydrogenase (ubiquinone) 1 alpha subcomplex subunit 2 [K03946]
  130043138: cytochrome c oxidase subunit NDUFA4 [K03948]
  130016233: NADH dehydrogenase (ubiquinone) 1 alpha subcomplex subunit 5 [K03949]
  NDUFA5 (130027416): NADH dehydrogenase (ubiquinone) 1 alpha subcomplex subunit 5 [K03949]
  NDUFA6 (130044874): NADH dehydrogenase (ubiquinone) 1 alpha subcomplex subunit 6 [K03950]
  130022027: NADH dehydrogenase (ubiquinone) 1 alpha subcomplex subunit 7 [K03951]
  NDUFA7 (130022435): NADH dehydrogenase (ubiquinone) 1 alpha subcomplex subunit 7 [K03951]
  NDUFA8 (130045801): NADH dehydrogenase (ubiquinone) 1 alpha subcomplex subunit 8 [K03952]
  NDUFA9 (130017888): NADH dehydrogenase (ubiquinone) 1 alpha subcomplex subunit 9 [K03953]
  NDUFA10 (130017608): NADH dehydrogenase (ubiquinone) 1 alpha subcomplex subunit 10 [K03954]
  NDUFAB1 (130045989): NADH dehydrogenase (ubiquinone) 1 alpha/beta subcomplex 1, acyl-carrier protein [K03955]
  NDUFA11 (130016556): NADH dehydrogenase (ubiquinone) 1 alpha subcomplex subunit 11 [K03956]
  NDUFB2 (130032489): NADH dehydrogenase (ubiquinone) 1 beta subcomplex subunit 2 [K03958]
  NDUFB3 (130021086): NADH dehydrogenase (ubiquinone) 1 beta subcomplex subunit 3 [K03959]
  NDUFB4 (130018605): NADH dehydrogenase (ubiquinone) 1 beta subcomplex subunit 4 [K03960]
  NDUFB5 (130030504): NADH dehydrogenase (ubiquinone) 1 beta subcomplex subunit 5 [K03961]
  130044813: NADH dehydrogenase (ubiquinone) 1 beta subcomplex subunit 5 [K03961]
  NDUFB6 (130026411): NADH dehydrogenase (ubiquinone) 1 beta subcomplex subunit 6 [K03962]
  NDUFB7 (130028653): NADH dehydrogenase (ubiquinone) 1 beta subcomplex subunit 7 [K03963]
  NDUFB8 (130029657): NADH dehydrogenase (ubiquinone) 1 beta subcomplex subunit 8 [K03964]
  NDUFB9 (130021626): NADH dehydrogenase (ubiquinone) 1 beta subcomplex subunit 9 [K03965]
  NDUFB10 (130042984): NADH dehydrogenase (ubiquinone) 1 beta subcomplex subunit 10 [K03966]
  130021282: NADH dehydrogenase (ubiquinone) 1 subunit C1 [K03967]
  NDUFC1 (130042371): NADH dehydrogenase (ubiquinone) 1 subunit C1 [K03967]
  NDUFC2 (130024046): NADH dehydrogenase (ubiquinone) 1 subunit C2 [K03968]
  CNR1 (130033422): cannabinoid receptor 1 [K04277]
  CACNA1A (130028775): voltage-dependent calcium channel P/Q type alpha-1A [K04344]
  PRKACA (130028691): cAMP-dependent protein kinase catalytic subunit alpha [K04345; EC 2.7.11.11]
  PRKACB (130032069): cAMP-dependent protein kinase catalytic subunit beta isoform X1 [K04345; EC 2.7.11.11]
  GNG12 (130020314): guanine nucleotide-binding protein G(I)/G(S)/G(O) subunit gamma-12 [K04347]
  GNG14 (130028776): putative guanine nucleotide-binding protein G(I)/G(S)/G(O) subunit gamma-14 [K04347]
  MAPK1 (130029757): mitogen-activated protein kinase 1 [K04371; EC 2.7.11.24]
  MAPK3 (130045948): mitogen-activated protein kinase 3 isoform X1 [K04371; EC 2.7.11.24]
  MAPK10 (130020584): (RefSeq) mitogen-activated protein kinase 10 isoform X1 [K04440; EC 2.7.11.24]
  MAPK9 (130024883): (RefSeq) mitogen-activated protein kinase 9 isoform X1 [K04440; EC 2.7.11.24]
  TMPRSS12 (130029124): (RefSeq) LOW QUALITY PROTEIN: transmembrane protease serine 12 [K04440; EC 2.7.11.24]
  MAPK8 (130038554): (RefSeq) mitogen-activated protein kinase 8 isoform X1 [K04440; EC 2.7.11.24]
  MAPK12 (130016368): (RefSeq) mitogen-activated protein kinase 12 [K04441; EC 2.7.11.24]
  MAPK11 (130016369): (RefSeq) mitogen-activated protein kinase 11 isoform X1 [K04441; EC 2.7.11.24]
  MAPK14 (130040333): (RefSeq) mitogen-activated protein kinase 14 isoform X1 [K04441; EC 2.7.11.24]
  MAPK13 (130040334): (RefSeq) mitogen-activated protein kinase 13 isoform X1 [K04441; EC 2.7.11.24]
  GNAO1 (130043923): guanine nucleotide-binding protein G(o) subunit alpha isoform X1 [K04534]
  GNB1 (130036575): guanine nucleotide-binding protein G(I)/G(S)/G(T) subunit beta-1 [K04536]
  GNB2 (130036507): guanine nucleotide-binding protein G(I)/G(S)/G(T) subunit beta-2 [K04537]
  130018300: guanine nucleotide-binding protein subunit beta-4 [K04538]
  GNB5 (130024717): guanine nucleotide-binding protein subunit beta-5 [K04539]
  GNG3 (130039770): guanine nucleotide-binding protein G(I)/G(S)/G(O) subunit gamma-3 [K04540]
  GNG4 (130022928): guanine nucleotide-binding protein G(I)/G(S)/G(O) subunit gamma-4 [K04541]
  GNG5 (130031638): guanine nucleotide-binding protein G(I)/G(S)/G(O) subunit gamma-5 [K04542]
  GNG7 (130022460): guanine nucleotide-binding protein G(I)/G(S)/G(O) subunit gamma-7 [K04543]
  GNG8 (130044369): guanine nucleotide-binding protein G(I)/G(S)/G(O) subunit gamma-8 [K04544]
  GNG10 (130026468): guanine nucleotide-binding protein G(I)/G(S)/G(O) subunit gamma-10 [K04545]
  130019771: guanine nucleotide-binding protein G(I)\/G(S)\/G(O) subunit gamma-11-like [K04546]
  GNG11 (130027581): guanine nucleotide-binding protein G(I)/G(S)/G(O) subunit gamma-11 [K04546]
  GNGT1 (130027678): guanine nucleotide-binding protein G(T) subunit gamma-T1 [K04548]
  GNGT2 (130035963): guanine nucleotide-binding protein G(I)/G(S)/G(O) subunit gamma-T2 [K04549]
  GRM1 (130034562): metabotropic glutamate receptor 1 [K04603]
  GRM5 (130023943): metabotropic glutamate receptor 5 [K04604]
  GNAI1 (130027449): guanine nucleotide-binding protein G(i) subunit alpha-1 [K04630]
  GNAI2 (130037632): guanine nucleotide-binding protein G(i) subunit alpha-2 [K04630]
  GNAI3 (130046184): guanine nucleotide-binding protein G(i) subunit alpha-3 [K04630]
  130027969: guanine nucleotide-binding protein G(q) subunit alpha [K04634]
  CACNA1B (130040825): voltage-dependent calcium channel N type alpha-1B [K04849]
  CACNA1C (130027181): voltage-dependent calcium channel L type alpha-1C [K04850]
  CACNA1D (130037309): voltage-dependent calcium channel L type alpha-1D [K04851]
  CACNA1F (130036690): voltage-dependent calcium channel L type alpha-1F [K04853]
  CACNA1S (130019977): voltage-dependent calcium channel L type alpha-1S [K04857]
  ITPR1 (130037731): inositol 1,4,5-triphosphate receptor type 1 [K04958]
  ITPR2 (130042468): inositol 1,4,5-triphosphate receptor type 2 [K04959]
  ITPR3 (130040240): inositol 1,4,5-triphosphate receptor type 3 [K04960]
  KCNJ3 (130026903): potassium inwardly-rectifying channel subfamily J member 3 [K04997]
  KCNJ5 (130016858): potassium inwardly-rectifying channel subfamily J member 5 [K04999]
  KCNJ6 (130028711): potassium inwardly-rectifying channel subfamily J member 6 [K05000]
  KCNJ9 (130018934): potassium inwardly-rectifying channel subfamily J member 9 [K05002]
  130016642: gamma-aminobutyric acid receptor subunit alpha [K05175]
  GABRA2 (130020528): gamma-aminobutyric acid receptor subunit alpha [K05175]
  GABRA4 (130020643): gamma-aminobutyric acid receptor subunit alpha [K05175]
  GABRA5 (130032784): gamma-aminobutyric acid receptor subunit alpha [K05175]
  GABRA1 (130041057): gamma-aminobutyric acid receptor subunit alpha [K05175]
  GABRA6 (130041074): gamma-aminobutyric acid receptor subunit alpha [K05175]
  GABRB1 (130020661): gamma-aminobutyric acid receptor subunit beta [K05181]
  GABRB3 (130032722): gamma-aminobutyric acid receptor subunit beta [K05181]
  GABRB2 (130041059): gamma-aminobutyric acid receptor subunit beta [K05181]
  GABRD (130036570): gamma-aminobutyric acid receptor subunit delta [K05184]
  GABRE (130038391): gamma-aminobutyric acid receptor subunit epsilon [K05185]
  GABRG1 (130020652): gamma-aminobutyric acid receptor subunit gamma [K05186]
  GABRG3 (130032783): gamma-aminobutyric acid receptor subunit gamma [K05186]
  GABRG2 (130041056): gamma-aminobutyric acid receptor subunit gamma [K05186]
  GABRP (130041078): gamma-aminobutyric acid receptor subunit pi [K05189]
  GRIA1 (130021500): glutamate receptor 1 [K05197]
  GRIA2 (130028418): glutamate receptor 2 [K05198]
  GRIA3 (130034274): glutamate receptor 3 [K05199]
  GRIA4 (130024450): glutamate receptor 4 [K05200]
  PLCB1 (130030026): (RefSeq) 1-phosphatidylinositol 4,5-bisphosphate phosphodiesterase beta-1 isoform X1 [K05858; EC 3.1.4.11]
  PLCB4 (130030099): (RefSeq) 1-phosphatidylinositol 4,5-bisphosphate phosphodiesterase beta-4 isoform X1 [K05858; EC 3.1.4.11]
  PLCB3 (130039789): (RefSeq) 1-phosphatidylinositol 4,5-bisphosphate phosphodiesterase beta-3 [K05858; EC 3.1.4.11]
  PLCB2 (130041441): (RefSeq) 1-phosphatidylinositol 4,5-bisphosphate phosphodiesterase beta-2 [K05858; EC 3.1.4.11]
  GNB3 (130016161): guanine nucleotide-binding protein G(I)/G(S)/G(T) subunit beta-3 [K07825]
  GNG2 (130041799): guanine nucleotide-binding protein G(I)/G(S)/G(O) subunit gamma-2 [K07826]
  130017598: adenylate cyclase type 1 [K08041; EC 4.6.1.1]
  ADCY2 (130018356): (RefSeq) adenylate cyclase type 2 [K08042; EC 4.6.1.1]
  ADCY3 (130031339): (RefSeq) adenylate cyclase type 3 [K08043; EC 4.6.1.1]
  ADCY4 (130041522): (RefSeq) adenylate cyclase type 4 [K08044; EC 4.6.1.1]
  ADCY5 (130034999): adenylate cyclase type 5 [K08045; EC 4.6.1.1]
  ADCY6 (130029208): (RefSeq) adenylate cyclase type 6 isoform X1 [K08046; EC 4.6.1.1]
  ADCY7 (130043807): (RefSeq) adenylate cyclase type 7 isoform X1 [K08047; EC 4.6.1.1]
  ADCY8 (130037605): (RefSeq) adenylate cyclase type 8 isoform X1 [K08048; EC 4.6.1.1]
  ADCY9 (130042783): (RefSeq) adenylate cyclase type 9 [K08049; EC 4.6.1.1]
  NDUFB11 (130016624): NADH dehydrogenase (ubiquinone) 1 beta subcomplex subunit 11 [K11351]
  130045450: NADH dehydrogenase (ubiquinone) 1 beta subcomplex subunit 11 [K11351]
  NDUFA12 (130026511): NADH dehydrogenase (ubiquinone) 1 alpha subcomplex subunit 12 [K11352]
  NDUFA13 (130028578): NADH dehydrogenase (ubiquinone) 1 alpha subcomplex subunit 13 [K11353]
  PTGS2 (130015880): (RefSeq) prostaglandin G\/H synthase 2 [K11987; EC 1.14.99.1]
  SLC17A8 (130026598): MFS transporter, ACS family, solute carrier family 17 (sodium-dependent inorganic phosphate cotransporter), member 6/7/8 [K12302]
  SLC17A6 (130039336): MFS transporter, ACS family, solute carrier family 17 (sodium-dependent inorganic phosphate cotransporter), member 6/7/8 [K12302]
  SLC17A7 (130043502): MFS transporter, ACS family, solute carrier family 17 (sodium-dependent inorganic phosphate cotransporter), member 6/7/8 [K12302]
  ABHD6 (130037708): (RefSeq) monoacylglycerol lipase ABHD6 [K13700; EC 3.1.1.23]
  DAGLB (130036615): (RefSeq) diacylglycerol lipase-beta [K13806; EC 3.1.1.116]
  DAGLA (130040041): (RefSeq) LOW QUALITY PROTEIN: diacylglycerol lipase-alpha [K13806; EC 3.1.1.116]
  NAPEPLD (130027738): (RefSeq) N-acyl-phosphatidylethanolamine-hydrolyzing phospholipase D [K13985; EC 3.1.4.54]
  SLC32A1 (130030570): solute carrier family 32 (vesicular inhibitory amino acid transporter) [K15015]
  RIMS1 (130019367): (RefSeq) regulating synaptic membrane exocytosis protein 1 isoform X1 [K15291]
  130017097: vitamin D3 hydroxylase-associated protein-like isoform X1 [K15528; EC 3.5.1.99]
  FAAH (130039041): (RefSeq) fatty-acid amide hydrolase 1 [K15528; EC 3.5.1.99]
  PRKCB (130045897): (RefSeq) protein kinase C beta type isoform X1 [K19662; EC 2.7.11.13]
  PRKCG (130043464): (RefSeq) protein kinase C gamma type [K19663; EC 2.7.11.13]
